A KEGG organism pathway
Organism: Mycolicibacterium phocaicum (Prokaryotes > Bacteria > Actinomycetota > Mycolicibacterium)
The steps and any description are KEGG's general ones. This genome's genes are matched to them by orthology.

## Genes
MPHO_47910: D-alanyl-D-alanine dipeptidase [K08641; EC 3.4.13.22]
ddl (MPHO_15060): D-alanine--D-alanine ligase [K01921; EC 6.3.2.4]
alr (MPHO_49960): alanine racemase [K01775; EC 5.1.1.1]
murF (MPHO_17150): UDP-N-acetylmuramoyl-tripeptide--D-alanyl-D-alanine ligase [K01929; EC 6.3.2.10]
mraY (MPHO_17140): phospho-N-acetylmuramoyl-pentapeptide-transferase [K01000; EC 2.7.8.13]
murG (MPHO_17110): UDP-N-acetylglucosamine--N-acetylmuramyl-(pentapeptide) pyrophosphoryl-undecaprenol N-acetylglucosamine transferase [K02563; EC 2.4.1.227]

The pathway described above: Vancomycin resistance - Mycolicibacterium phocaicum
KEGG pathway mphu01502
Class: Human Diseases > Drug resistance: antimicrobial
